Organism: Microbacterium paludicola. Proteins placed by automatic annotation (unreviewed entries).

Sub-pathway: iminoaspartate from L-aspartate (oxidase route)
Step 1 of 1: L-aspartate oxidase (EC 1.4.3.16). Genes: nadB (E4U02_04750, A0A4Y9FZ10)
  L-aspartate + O2 = iminosuccinate + H2O2 [RHEA:25876]

Sub-pathway: nicotinate D-ribonucleotide from nicotinate
Step 1 of 1: nicotinate phosphoribosyltransferase (EC 6.3.4.21). Genes: E4U02_02875 (A0A4Y9FXY4)
  5-phospho-alpha-D-ribose 1-diphosphate + nicotinate + ATP + H2O = nicotinate beta-D-ribonucleotide + ADP + phosphate + diphosphate [RHEA:36163]

Sub-pathway: quinolinate from iminoaspartate
Step 1 of 1: quinolinate synthase (EC 2.5.1.72). Genes: nadA (E4U02_04745, A0A4Y9FZ74)
  iminosuccinate + dihydroxyacetone phosphate = quinolinate + phosphate + 2 H2O + H(+) [RHEA:25888]

Sub-pathway: nicotinate D-ribonucleotide from quinolinate
Step 1 of 1: nicotinate-nucleotide diphosphorylase (carboxylating) (EC 2.4.2.19). Genes: E4U02_04755 (A0A4Y9FY39)
  nicotinate beta-D-ribonucleotide + CO2 + diphosphate = quinolinate + 5-phospho-alpha-D-ribose 1-diphosphate + 2 H(+) [RHEA:12733]

Sub-pathway: deamido-NAD(+) from nicotinate D-ribonucleotide
Step 1 of 1: nicotinate-nucleotide adenylyltransferase (EC 2.7.7.18). Genes: nadD (E4U02_00970, A0A4Y9G072)
  nicotinate beta-D-ribonucleotide + ATP + H(+) = deamido-NAD(+) + diphosphate [RHEA:22860]

Sub-pathway: NAD(+) from deamido-NAD(+) (L-Gln route)
Step 1 of 1: NAD(+) synthase (glutamine-hydrolyzing) (EC 6.3.5.1). Genes: nadE (E4U02_08685, A0A4Y9FU21)
  deamido-NAD(+) + L-glutamine + ATP + H2O = L-glutamate + AMP + diphosphate + NAD(+) + H(+) [RHEA:24384]

Pathway: NAD(+) biosynthesis (cofactor biosynthesis) in Microbacterium paludicola.
